# Ribosome biogenesis in eukaryotes - Bos mutus (wild yak)
KEGG pathway bom03008
Organism: Bos mutus (wild yak) (Eukaryotes > Animals > Mammals > Artiodactyla)
Projected from a reference pathway through KEGG orthologs, so not all of it need apply to this organism.
Class: Genetic Information Processing > Translation

Genes:
POP1 (102267535): POP1 homolog, ribonuclease P/MRP subunit [K01164; EC 3.1.26.5]
CSNK2A2 (102272104): casein kinase II subunit alpha' isoform X1 [K03097; EC 2.7.11.1]
CSNK2A1 (102281103): casein kinase II subunit alpha isoform X1 [K03097; EC 2.7.11.1]
CSNK2B (102281369): casein kinase II subunit beta [K03115]
EIF6 (102286397): translation initiation factor 6 [K03264]
POP5 (102268318): POP5 homolog, ribonuclease P/MRP subunit [K03537; EC 3.1.26.5]
POP4 (102270197): POP4 homolog, ribonuclease P/MRP subunit [K03538; EC 3.1.26.5]
RPP30 (102270107): ribonuclease P/MRP subunit p30 [K03539; EC 3.1.26.5]
DROSHA (102285870): drosha ribonuclease III [K03685; EC 3.1.26.3]
GTPBP4 (102268556): nucleolar GTP-binding protein [K06943]
RIOK1 (102287136): RIO kinase 1 [K07178; EC 2.7.11.1]
RIOK2 (102268150): RIO kinase 2 [K07179; EC 2.7.11.1]
NMD3 (102268297): 60S ribosomal export protein NMD3 [K07562]
102271928: GTP-binding nuclear protein Ran-like [K07936]
102280145: GTP-binding nuclear protein Ran [K07936]
RAN (102282248): RAN, member RAS oncogene family [K07936]
138984184: LOW QUALITY PROTEIN: GTP-binding nuclear protein Ran-like [K07936]
RCL1 (102279148): RNA 3'-terminal phosphate cyclase-like protein [K11108]
GAR1 (102287040): H\/ACA ribonucleoprotein complex subunit 1 [K11128]
NHP2 (102275738): H\/ACA ribonucleoprotein complex subunit 2 [K11129]
NOP10 (102283550): H\/ACA ribonucleoprotein complex subunit 3 [K11130]
DKC1 (102278447): H\/ACA ribonucleoprotein complex subunit DKC1 isoform X1 [K11131; EC 5.4.99.-]
NOB1 (102280304): RNA-binding protein NOB1 [K11883]
XRN1 (102268763): 5'-3' exoribonuclease 1 isoform X1 [K12618; EC 3.1.13.-]
XRN2 (102273486): 5'-3' exoribonuclease 2 [K12619; EC 3.1.13.-]
SNU13 (102276892): U4/U6 small nuclear ribonucleoprotein SNU13 [K12845]
REXO2 (102278778): oligoribonuclease, mitochondrial [K13288; EC 3.1.-.-]
102272586: nuclear RNA export factor 2 [K14284]
NXF1 (102273945): nuclear RNA export factor 1 [K14284]
102278972: nuclear RNA export factor 3 [K14284]
NXF3 (102279696): LOW QUALITY PROTEIN: nuclear RNA export factor 3 [K14284]
102285238: nuclear RNA export factor 3 [K14284]
NXT1 (102270915): NTF2-related export protein 1 [K14285]
NXT2 (102277343): NTF2-related export protein 2 isoform X1 [K14285]
XPO1 (102271871): exportin-1 isoform X1 [K14290]
NAT10 (102288165): N-acetyltransferase 10 [K14521; EC 2.3.1.-]
RPP38 (102272826): ribonuclease P/MRP subunit p38 [K14523; EC 3.1.26.5]
RPP25L (102276204): ribonuclease P/MRP subunit p25 like [K14525; EC 3.1.26.5]
RPP25 (102279434): ribonuclease P/MRP subunit p25 [K14525; EC 3.1.26.5]
POP7 (102279543): POP7 homolog, ribonuclease P/MRP subunit [K14527; EC 3.1.26.5]
102280765: ribonuclease P protein subunit p20-like [K14527; EC 3.1.26.5]
RPP40 (102283654): ribonuclease P/MRP subunit p40 [K14530; EC 3.1.26.5]
EFL1 (102274239): ribosome assembly protein 1 [K14536; EC 3.6.5.-]
GNL2 (102270089): nuclear GTP-binding protein [K14537]
GNL3 (102278441): nuclear GTP-binding protein [K14538]
GNL3L (102280585): nuclear GTP-binding protein [K14538]
LSG1 (102266494): large subunit GTPase 1 [K14539; EC 3.6.1.-]
NOL6 (102271739): U3 small nucleolar RNA-associated protein 22 [K14544]
RRP7A (102278258): ribosomal RNA-processing protein 7 [K14545]
WDR43 (102266111): U3 small nucleolar RNA-associated protein 5 [K14546]
UTP4 (102283019): U3 small nucleolar RNA-associated protein 4 [K14548]
UTP15 (102278854): U3 small nucleolar RNA-associated protein 15 [K14549]
HEATR1 (102265682): U3 small nucleolar RNA-associated protein 10 [K14550]
WDR75 (102278761): NET1-associated nuclear protein 1 (U3 small nucleolar RNA-associated protein 17) [K14552]
UTP18 (102274260): U3 small nucleolar RNA-associated protein 18 [K14553]
WDR36 (102264801): U3 small nucleolar RNA-associated protein 21 [K14554]
TBL3 (102281847): U3 small nucleolar RNA-associated protein 13 [K14555]
WDR3 (102275224): U3 small nucleolar RNA-associated protein 12 [K14556]
UTP6 (102287145): U3 small nucleolar RNA-associated protein 6 [K14557]
PWP2 (102267554): periodic tryptophan protein 2 [K14558]
102275196: U3 small nucleolar ribonucleoprotein protein MPP10-like [K14559]
MPHOSPH10 (102281812): U3 small nucleolar ribonucleoprotein protein MPP10-like [K14559]
IMP3 (102282252): U3 small nucleolar ribonucleoprotein protein IMP3 [K14560]
IMP4 (102272625): U3 small nucleolar ribonucleoprotein protein IMP4 [K14561]
TCOF1 (102273060): Treacher Collins syndrome protein [K14562]
FBL (102266140): rRNA 2'-O-methyltransferase fibrillarin [K14563; EC 2.1.1.-]
FBLL1 (102271463): rRNA 2'-O-methyltransferase fibrillarin [K14563; EC 2.1.1.-]
NOP56 (102269636): nucleolar protein 56 [K14564]
NOP58 (102276300): nucleolar protein 58 [K14565]
FCF1 (102272589): U3 small nucleolar RNA-associated protein 24 [K14566]
102275867: U3 small nucleolar RNA-associated protein 14 [K14567]
UTP14A (102280359): U3 small nucleolar RNA-associated protein 14 [K14567]
EMG1 (102285025): EMG1, N1-specific pseudouridine methyltransferase [K14568; EC 2.1.1.260]
BMS1 (102276688): ribosome biogenesis protein BMS1 [K14569]
REXO5 (102270294): RNA exonuclease [K14570; EC 3.1.-.-]
REXO1 (102275288): RNA exonuclease [K14570; EC 3.1.-.-]
102284915: RNA exonuclease [K14570; EC 3.1.-.-]
NVL (102270130): ribosome biogenesis ATPase [K14571]
MDN1 (102266239): midasin [K14572]
RBM28 (102277005): nucleolar protein 4 [K14573]
SBDS (102275195): ribosome maturation protein SDO1 [K14574]
AFG2A (102284333): ATPase family gene 2 protein homolog A [K14575]
AK6 (102287009): adenylate kinase 6 [K18532; EC 2.7.4.3]
